Urea degradation in Camellia sinensis var. sinensis

Class: Nitrogen metabolism. Proteins placed by automatic annotation (unreviewed entries).

Other members. Genes: TEA_018151 (A0A4S4EXU7)
